EMBL GEMs Salegentibacter flavus DSM 17794: Transport
Organism: Salegentibacter flavus DSM 17794
56 reactions and 30 genes.
The model file names no subsystems; reactions are grouped by the subsystem or pathway that their identifiers have in BiGG, VMH, KEGG or MetaCyc, so a group may be only a fragment of its pathway.

- H+ [extracellular space] + 2-Phosphoglycolate [extracellular space] <=> 2-Phosphoglycolate [cytosol] + H+ [cytosol]. 2 Phosphoglycolate transport inout via proton symport, no gene assigned.
- L Arabinitol [extracellular space] <=> L Arabinitol [cytosol]. L arabinitol transport via passive diffusion, no gene assigned.
- Adenosine [extracellular space] + H+ [extracellular space] => Adenosine [cytosol] + H+ [cytosol]. Adenosine transport in via proton symport, encoded by WP_093406730.1.
- L-Arabinose [extracellular space] + H+ [extracellular space] <=> L-Arabinose [cytosol] + H+ [cytosol]. L-arabinose transport via proton symport, encoded by WP_093407259.1.
- ATP [cytosol] + Calcium [cytosol] + H2O [cytosol] => ADP [cytosol] + H+ [cytosol] + Phosphate [cytosol] + Calcium [extracellular space]. Calcium efflux  via ABC system (EC 3.6.3, 3.6.3.8), encoded by WP_093405183.1.
- ATP [cytosol] + Cadmium [cytosol] + H2O [cytosol] => ADP [cytosol] + H+ [cytosol] + Phosphate [cytosol] + Cadmium [extracellular space]. Cadmium transport out via ABC system (EC 3.6.3.46), encoded by WP_093406132.1.
- Cadmium [cytosol] + H+ [extracellular space] + Potassium [extracellular space] => H+ [cytosol] + Potassium [cytosol] + Cadmium [extracellular space]. Cadminum transport out via antiport, encoded by WP_093410570.1.
- ATP [cytosol] + H2O [cytosol] + Cellulose (n=6 repeating units) [extracellular space] => ADP [cytosol] + H+ [cytosol] + Phosphate [cytosol] + Cellulose (n=6 repeating units) [cytosol]. Oligo-cellulose (6) transport via ABC system, no gene assigned.
- Citrate [extracellular space] + H+ [extracellular space] + Nickel [extracellular space] => Citrate [cytosol] + H+ [cytosol] + Nickel [cytosol]. Citrate transport in via Ni complex, no gene assigned.
- Co2+ [cytosol] <=> Co2+ [extracellular space]. Cobalt (Co+2) transport via diffusion (extracellular to cytoplasm), encoded by WP_093410871.1.
- ATP [cytosol] + Cu2+ [cytosol] + H2O [cytosol] => ADP [cytosol] + H+ [cytosol] + Phosphate [cytosol] + Cu2+ [extracellular space]. Copper export via ATPase (EC 3.6.3.4), encoded by WP_093407568.1 or WP_093408847.1.
- Cytidine [extracellular space] + H+ [extracellular space] => Cytidine [cytosol] + H+ [cytosol]. Cytidine transport in via proton symport, encoded by WP_093406730.1.
- D-Alanine [extracellular space] + H+ [extracellular space] <=> D-Alanine [cytosol] + H+ [cytosol]. D-alanine transport via proton symport, encoded by WP_093405663.1.
- Dodecanoate (n-C12:0) [periplasm] + H+ [periplasm] => Dodecanoate (n-C12:0) [cytosol] + H+ [cytosol]. Dodecanoate transport via proton symport, no gene assigned.
- H+ [extracellular space] + D-Serine [extracellular space] <=> H+ [cytosol] + D-Serine [cytosol]. D-serine transport via proton symport, encoded by WP_093405663.1.
- ATP [cytosol] + H2O [cytosol] + Fe2+ [extracellular space] => ADP [cytosol] + Fe2+ [cytosol] + H+ [cytosol] + Phosphate [cytosol]. Iron (II) transport via ABC system, encoded by WP_093407972.1.
- ATP [cytosol] + H2O [cytosol] + 2 Citrate [extracellular space] + Fe3+ [extracellular space] => ADP [cytosol] + 2 Citrate [cytosol] + Fe3+ [cytosol] + H+ [cytosol] + Phosphate [cytosol]. Iron  III  dicitrate transport via ABC system, encoded by WP_093410683.1.
- D-Fructose [periplasm] + H+ [periplasm] => D-Fructose [cytosol] + H+ [cytosol]. D-fructose transport in via proton symport (periplasm), encoded by WP_093411422.1.
- D-Galactose [extracellular space] + H+ [extracellular space] => D-Galactose [cytosol] + H+ [cytosol]. D galactose transport in via proton symport, encoded by WP_093407259.1 or WP_093407298.1.
- H+ [extracellular space] + D Gluconate [extracellular space] => H+ [cytosol] + D Gluconate [cytosol]. D gluconate transport via proton symport, encoded by WP_093410924.1.
- D-Gluconate [extracellular space] + H+ [extracellular space] <=> D-Gluconate [cytosol] + H+ [cytosol]. D-gluconate transport via proton symport, reversible, encoded by WP_093410924.1.
- ATP [cytosol] + H2O [cytosol] + Beta-1,3/1,4-glucan (Barley, n=6, Glc beta1->3,4 Glc) [extracellular space] => ADP [cytosol] + H+ [cytosol] + Phosphate [cytosol] + Beta-1,3/1,4-glucan (Barley, n=6, Glc beta1->3,4 Glc) [cytosol]. Glucan transport via ATP transporter, no gene assigned.
- ATP [cytosol] + H2O [cytosol] + Beta-1,3/1,4-glucan (Barley, n=4, Glc beta1->3,4 Glc) [extracellular space] => ADP [cytosol] + H+ [cytosol] + Phosphate [cytosol] + Beta-1,3/1,4-glucan (Barley, n=4, Glc beta1->3,4 Glc) [cytosol]. Glucan transport via ATP transporter, no gene assigned.
- L-Glutamate [extracellular space] + H+ [extracellular space] <=> L-Glutamate [cytosol] + H+ [cytosol]. L glutamate transport via proton symport  reversible, encoded by WP_093407138.1.
- Glycine betaine [extracellular space] + H+ [extracellular space] <=> Glycine betaine [cytosol] + H+ [cytosol]. Glycine betaine transport via proton symport, reversible, encoded by WP_093410628.1.
- H+ [periplasm] + Hexadecanoate (n-C16:0) [periplasm] => H+ [cytosol] + Hexadecanoate (n-C16:0) [cytosol]. Hexadecanoate transport via proton symport, encoded by WP_093405374.1.
- ATP [cytosol] + H2O [cytosol] + Hexanesulfonate [extracellular space] => ADP [cytosol] + H+ [cytosol] + Phosphate [cytosol] + Hexanesulfonate [cytosol]. Hexanesulfonate transport via ABC system, no gene assigned.
- Indole 3 acetaldehyde [cytosol] <=> Indole 3 acetaldehyde [extracellular space]. Indoleacetaldehyde transport  extracellular, no gene assigned.
- H+ [extracellular space] + Myo-Inositol [extracellular space] <=> H+ [cytosol] + Myo-Inositol [cytosol]. Inositol transport in via proton symport, no gene assigned.
- Potassium [extracellular space] => Potassium [cytosol]. Potassium transport via uniport (facilitated diffusion), encoded by WP_093405442.1.
- Phosphoenolpyruvate [cytosol] + Lactose [extracellular space] => Pyruvate [cytosol] + Lactose-6-phosphate [cytosol]. Lactose transport via PEP:Pyr PTS, no gene assigned.
- ATP [cytosol] + H2O [cytosol] + Laminaribiose [extracellular space] => ADP [cytosol] + H+ [cytosol] + Phosphate [cytosol] + Laminaribiose [cytosol]. Laminoribiose transport via ABC-transporter, no gene assigned.
- L-Lysine [cytosol] + H+ [extracellular space] => H+ [cytosol] + L-Lysine [extracellular space]. L lysine transport out via proton antiport reversible, encoded by WP_093410680.1.
- L-Lactate [cytosol] + Sodium [cytosol] + 2 H+ [extracellular space] + L-Malate [extracellular space] => 2 H+ [cytosol] + L-Malate [cytosol] + L-Lactate [extracellular space] + Sodium [extracellular space]. Malate HNa lactate antiporter, encoded by WP_093411193.1.
- ATP [cytosol] + H2O [cytosol] + Maltoheptaose [extracellular space] => ADP [cytosol] + H+ [cytosol] + Maltoheptaose [cytosol] + Phosphate [cytosol]. MALTHPabc, no gene assigned.
- Magnesium [extracellular space] => Magnesium [cytosol]. Magnesium transport in/out via permease (no H+), encoded by WP_093404421.1 or WP_093404737.1 or WP_093410871.1.
- H+ [extracellular space] + Mn2+ [extracellular space] => H+ [cytosol] + Mn2+ [cytosol]. Manganese transport in via proton symport, encoded by WP_093408528.1.
- H+ [periplasm] + Ammonium [periplasm] => H+ [cytosol] + Ammonium [cytosol]. Ammonia ireversible transport (periplasm), encoded by WP_093407363.1.
- H+ [periplasm] + Undecaprenyl diphosphate galactose-rhamnose-mannose-abequose-acetyl [cytosol] => H+ [cytosol] + Undecaprenyl diphosphate galactose-rhamnose-mannose-abequose-acetyl [periplasm]. O-antigen unit (O5) translocase, no gene assigned.
- Undecaprenyl diphosphate galactose-rhamnose-mannose-abequose-acetyl [periplasm] => Undecaprenyl diphosphate galactose-rhamnose-mannose-abequose-acetyl [extracellular space]. O-antigen unit (O5) translocase, no gene assigned.
- H+ [periplasm] + Octadecanoate (n-C18:0) [periplasm] => H+ [cytosol] + Octadecanoate (n-C18:0) [cytosol]. Octadecanoate transport via proton symport, no gene assigned.
- ATP [cytosol] + H2O [cytosol] + Phosphate [extracellular space] => ADP [cytosol] + H+ [cytosol] + 2 Phosphate [cytosol]. Phosphate transport via ABC system (EC 3.6.3.27), encoded by WP_093410714.1.
- 3 Sodium [extracellular space] + Phosphate [extracellular space] => 3 Sodium [cytosol] + Phosphate [cytosol]. Phosphate transport in/out via three Na+ symporter, encoded by WP_093409152.1.
- H2O [cytosol] + Sodium [cytosol] + Diphosphate [cytosol] => H+ [cytosol] + 2 Phosphate [cytosol] + Sodium [extracellular space]. Inorganic diphosphatase (sodium translocation), encoded by WP_093406716.1.
- H+ [extracellular space] + Raffinose [extracellular space] => H+ [cytosol] + Raffinose [cytosol]. Raffinose transport in via proton symport, no gene assigned.
- H+ [extracellular space] + Sulfate [extracellular space] => H+ [cytosol] + Sulfate [cytosol]. Sulfate transport in via proton symport, encoded by WP_093409466.1 or WP_093410574.1.
- Sulfur [extracellular space] <=> Sulfur [cytosol]. Sulfur diffusion, spontaneous (no gene).
- Phosphoenolpyruvate [cytosol] + Sucrose [extracellular space] => Pyruvate [cytosol] + Sucrose 6-phosphate [cytosol]. Sucrose transport via PEP:Pyr PTS, no gene assigned.
- H+ [extracellular space] + Thymidine [extracellular space] => H+ [cytosol] + Thymidine [cytosol]. Thymidine transport in via proton symport, encoded by WP_093406730.1.
- H+ [periplasm] + Tetradecanoate (n-C14:0) [periplasm] => H+ [cytosol] + Tetradecanoate (n-C14:0) [cytosol]. Tetradecanoate transport via proton symport, no gene assigned.
- H+ [extracellular space] + Urate [extracellular space] <=> H+ [cytosol] + Urate [cytosol]. Urate permease, no gene assigned.
- ATP [cytosol] + H2O [cytosol] + Xylotriose [extracellular space] => ADP [cytosol] + H+ [cytosol] + Phosphate [cytosol] + Xylotriose [cytosol]. Xylotriose ABC transport, no gene assigned.
- ATP [cytosol] + H2O [cytosol] + Xylan (4 backbone units, 1 glcur side chain) [extracellular space] => ADP [cytosol] + H+ [cytosol] + Phosphate [cytosol] + Xylan (4 backbone units, 1 glcur side chain) [cytosol]. Oligo-xylan ABC transport, no gene assigned.
- ATP [cytosol] + H2O [cytosol] + Xylobiose [extracellular space] => ADP [cytosol] + H+ [cytosol] + Phosphate [cytosol] + Xylobiose [cytosol]. Xylobiose ABC transport, no gene assigned.
- H+ [extracellular space] + D-Xylose [extracellular space] => H+ [cytosol] + D-Xylose [cytosol]. D-xylose transport in via proton symport, encoded by WP_093404313.1 or WP_093407259.1 or WP_093411422.1.
- Zinc [cytosol] + H+ [extracellular space] + Potassium [extracellular space] => H+ [cytosol] + Potassium [cytosol] + Zinc [extracellular space]. Zinc transport out via antiport, encoded by WP_093410570.1.